Pathway: RNA polymerase - Paenibacillus dendritiformis
KEGG pathway pdy03020
Organism: Paenibacillus dendritiformis (Prokaryotes > Bacteria > Bacilli > Paenibacillus)
Genes are placed on KEGG's reference pathway by orthology. The organism may not use every step.
Only part of this genome's gene assignments is listed here.
Class: Genetic Information Processing > Transcription

## Genes
* QJQ58_25765: DNA-directed RNA polymerase subunit alpha [K03040; EC 2.7.7.6]
* rpoB (QJQ58_25580): DNA-directed RNA polymerase subunit beta [K03043; EC 2.7.7.6]
* rpoC (QJQ58_25585): DNA-directed RNA polymerase subunit beta' [K03046; EC 2.7.7.6]
* rpoZ (QJQ58_12205): DNA-directed RNA polymerase subunit omega [K03060; EC 2.7.7.6]
